Organism: Burkholderia mallei ATCC 23344. Proteins placed by automatic annotation (unreviewed entries).

Sub-pathway: sulfite from sulfate
Step 2 of 3: adenylyl-sulfate kinase (EC 2.7.1.25). Genes: cysC-2 (BMAA0153, A0A0H2WBU9), cysC (BMA1639, A0A0H2WH85), cysC-1 (BMA0637, A0A0H2WKR4)
  adenosine 5'-phosphosulfate + ATP = 3'-phosphoadenylyl sulfate + ADP + H(+) [RHEA:24152]

Pathway: hydrogen sulfide biosynthesis (sulfur metabolism) in Burkholderia mallei ATCC 23344.
